# Coenzyme metabolism > tetrahydrofolate metabolism > pterin biosynthesis > GTP-cyclohydrolase (GCH1)

Organism: Citrus clementina
Source: MapMan bin assignment (PLAZA 5.0)

Genes assigned to this bin (1):
- LOC18046430 (GTP cyclohydrolase 1)

Identifier: 7.5.2.1
Parent bin: Coenzyme metabolism > tetrahydrofolate metabolism > pterin biosynthesis
